A KEGG organism pathway
Organism: Acinetobacter proteolyticus (Prokaryotes > Bacteria > other Gammaproteobacteria > Acinetobacter)
Projected from a reference pathway through KEGG orthologs, so not all of it need apply to this organism.
Only part of this genome's gene assignments is listed here.

Reaction sequence 1 (genes listed for only part of it)
(1) L-Glutamate => L-Glutamyl-tRNA(Glu). tRNA(Glu) + L-Glutamate + ATP <=> L-Glutamyl-tRNA(Glu) + Diphosphate + AMP (R05578, EC 6.1.1.17). Catalysed by glutamyl-tRNA synthetase: gltX (PY247_07045).
(2) L-Glutamyl-tRNA(Glu) => (S)-4-Amino-5-oxopentanoate. L-Glutamyl-tRNA(Glu) + NADPH + H+ <=> (S)-4-Amino-5-oxopentanoate + tRNA(Glu) + NADP+ (R04109, EC 1.2.1.70). Catalysed by glutamyl-tRNA reductase: hemA (PY247_10350).
(3) (S)-4-Amino-5-oxopentanoate => 5-Aminolevulinate. Reaction R02272.
(4) 5-Aminolevulinate => Porphobilinogen. 2 5-Aminolevulinate <=> Porphobilinogen + 2 H2O (R00036, EC 4.2.1.24). Catalysed by porphobilinogen synthase: hemB (PY247_11070).
(5) Porphobilinogen => Hydroxymethylbilane. Reaction R00084.
(6) Hydroxymethylbilane => Uroporphyrinogen III. Reaction R03165.
(7) Uroporphyrinogen III => Coproporphyrinogen III. Uroporphyrinogen III <=> Coproporphyrinogen III + 4 CO2 (R03197, EC 4.1.1.37). Catalysed by uroporphyrinogen decarboxylase: hemE (PY247_21245).
(8) Coproporphyrinogen III => Protoporphyrinogen IX. Coproporphyrinogen III + Oxygen <=> Protoporphyrinogen IX + 2 CO2 + 2 H2O (R03220, EC 1.3.3.3). Catalysed by coproporphyrinogen III oxidase: hemF (PY247_07645).
(9) Protoporphyrinogen IX => Protoporphyrin. Protoporphyrinogen IX + 3 Acceptor <=> Protoporphyrin + 3 Reduced acceptor (R12605, EC 1.3.99.-). Catalysed by protoporphyrinogen IX oxidase: hemJ (PY247_10835).
(10) Protoporphyrin => Heme. Protoporphyrin + Fe2+ <=> Heme + 2 H+ (R00310, EC 4.98.1.1). Catalysed by protoporphyrin/coproporphyrin ferrochelatase: hemH (PY247_03135).

Reaction sequence 2 (genes listed for only part of it)
(1) L-Glutamyl-tRNA(Glu) => (S)-4-Amino-5-oxopentanoate. Reaction R04109 (hemA), as in step 2 of reaction sequence 1.
(2) (S)-4-Amino-5-oxopentanoate => 5-Aminolevulinate. Reaction R02272.
(3) 5-Aminolevulinate => Porphobilinogen. Reaction R00036 (hemB), as in step 4 of reaction sequence 1.
(4) Porphobilinogen => Hydroxymethylbilane. Reaction R00084.
(5) Hydroxymethylbilane => Uroporphyrinogen III. Reaction R03165.
(6) Uroporphyrinogen III => Precorrin 2. 2 S-Adenosyl-L-methionine + Uroporphyrinogen III <=> 2 S-Adenosyl-L-homocysteine + Precorrin 2 (R03194, EC 2.1.1.107). Catalysed by uroporphyrin-III C-methyltransferase / precorrin-2 dehydrogenase / sirohydrochlorin ferrochelatase: cysG (PY247_01000).
(7) Precorrin 2 => Sirohydrochlorin. Precorrin 2 + NAD+ <=> Sirohydrochlorin + NADH + H+ (R03947, EC 1.3.1.76). Catalysed by uroporphyrin-III C-methyltransferase / precorrin-2 dehydrogenase / sirohydrochlorin ferrochelatase: cysG.
(8) Sirohydrochlorin => Siroheme. Siroheme + 2 H+ <=> Fe2+ + Sirohydrochlorin (R02864, EC 4.99.1.4). Catalysed by uroporphyrin-III C-methyltransferase / precorrin-2 dehydrogenase / sirohydrochlorin ferrochelatase: cysG.

Further reactions
Cob(II)yrinate a,c diamide => Adenosyl cobyrinate a,c diamide. 2 ATP + 2 Cob(II)yrinate a,c diamide + [Reduced NADPH---hemoprotein reductase] <=> 2 Triphosphate + 2 Adenosyl cobyrinate a,c diamide + [Oxidized NADPH---hemoprotein reductase] (R12184, EC 2.5.1.17). Catalysed by cob(I)alamin adenosyltransferase: PY247_01925.
Dimethylbenzimidazole => N1-(5-Phospho-alpha-D-ribosyl)-5,6-dimethylbenzimidazole. Nicotinate D-ribonucleotide + Dimethylbenzimidazole <=> Nicotinate + N1-(5-Phospho-alpha-D-ribosyl)-5,6-dimethylbenzimidazole + H+ (R04148, EC 2.4.2.21). Catalysed by nicotinate-nucleotide--dimethylbenzimidazole phosphoribosyltransferase: cobT (PY247_17200).
N1-(5-Phospho-alpha-D-ribosyl)-5,6-dimethylbenzimidazole => alpha-Ribazole. N1-(5-Phospho-alpha-D-ribosyl)-5,6-dimethylbenzimidazole + H2O <=> alpha-Ribazole + Orthophosphate (R04594, EC 3.1.3.73). Catalysed by alpha-ribazole phosphatase: PY247_17195.
Coproporphyrin III => Fe-coproporphyrin III. Fe-coproporphyrin III + 2 H+ <=> Coproporphyrin III + Fe2+ (R11329, EC 4.99.1.9). Catalysed by protoporphyrin/coproporphyrin ferrochelatase: hemH.
Cob(I)yrinate a,c diamide => Adenosyl cobyrinate a,c diamide. Cob(I)yrinate a,c diamide + ATP <=> Adenosyl cobyrinate a,c diamide + Triphosphate (R05220, EC 2.5.1.17). Catalysed by cob(I)alamin adenosyltransferase: PY247_01925.
Uroporphyrinogen I => Coproporphyrinogen I. Uroporphyrinogen I <=> Coproporphyrinogen I + 4 CO2 (R04972, EC 4.1.1.37). Catalysed by uroporphyrinogen decarboxylase: hemE.
Fe2+ => Fe3+. Oxygen + 4 Fe2+ + 4 H+ <=> 4 Fe3+ + 2 H2O (R00078, EC 1.16.3.1). Catalysed by bacterioferritin: bfr (PY247_07260), bfr (PY247_10050).
Heme => Heme O. Heme + H2O + trans,trans-Farnesyl diphosphate <=> Heme O + Diphosphate (R07411, EC 2.5.1.141). Catalysed by heme o synthase: cyoE (PY247_13665).
Heme => Biliverdin-IX-delta + Fe2+. Heme + 3 Reduced acceptor + 3 Oxygen <=> Biliverdin-IX-delta + CO + Fe2+ + 3 Acceptor + 3 H2O (R11816, EC 1.14.99.58). Catalysed by heme oxygenase (biliverdin-IX-beta and delta-forming): PY247_16635, PY247_16755.
Heme => Biliverdin-IX-beta + Fe2+. Heme + 3 Reduced acceptor + 3 Oxygen <=> Biliverdin-IX-beta + CO + Fe2+ + 3 Acceptor + 3 H2O (R11817, EC 1.14.99.58). Catalysed by heme oxygenase (biliverdin-IX-beta and delta-forming): PY247_16635, PY247_16755.
Cob(I)alamin => Cobamide coenzyme. ATP + Cob(I)alamin <=> Triphosphate + Cobamide coenzyme (R01492, EC 2.5.1.17). Catalysed by cob(I)alamin adenosyltransferase: PY247_01925.
Cobinamide => Adenosyl cobinamide. ATP + Cobinamide <=> Triphosphate + Adenosyl cobinamide (R07268, EC 2.5.1.17). Catalysed by cob(I)alamin adenosyltransferase: PY247_01925.

This pathway is Porphyrin metabolism - Acinetobacter proteolyticus.
KEGG pathway aprl00860
Class: Metabolism > Metabolism of cofactors and vitamins
